# PPAR signaling pathway - Phasianus colchicus (Ring-necked pheasant)
KEGG pathway pcoc03320
Organism: Phasianus colchicus (Ring-necked pheasant) (Eukaryotes > Animals > Birds > Galliformes)
Derived from the reference map by orthology, which does not show that the pathway is active here.
Class: Organismal Systems > Endocrine system

[Interactions and regulation (reference wiring, genes placed by orthology)]
- Leukotriene B4/8(S)-HETE activates PPARA by phosphorylation.
- 9-cis-Retinoic acid activates RXRA/RXRG by phosphorylation.
- The complex of PPARA + RXRA/RXRG induces expression of HMGCS2/HMGCS1, APOA1, APOA2, APOA5, PLTP, ME1/ME3, SCD5/SCD, FADS2, CYP7A1, CYP8B1, NR1H3, DBI, FABP1, SLC27A4/SLC27A1, LPL, ACSL4 group (ACSL4, ACSL3, ACSL5, ACSL6, ACSL1, ACSBG2, ACSBG1), EHHADH, ACAA1, SCP2, ACOX3/ACOX1/ACOX2, CPT1A, CPT2, ACADM and ANGPTL4.
- The complex of PPARD + RXRA/RXRG induces expression of FABP3, CPT1A, ACADL, LPL, ACOX3/ACOX1/ACOX2, ANGPTL4, ILK and PDPK1.
- 9(S)-HODE/13(S)-HODE activates PPARG by phosphorylation.
- The complex of PPARG + RXRA/RXRG induces expression of SCD5/SCD, NR1H3, CYP27A1, SLC27A4/SLC27A1, CD36, LPL, ACSL4 group, CPT1A, ANGPTL4, PLIN1/PLIN2, 116227497 [FABP4], ADIPOQ, SORBS1, 116230604 [MMP1], PCK1, 116241035 [AQP7] and GK.

[Genes]
- CD36 (116228438): platelet glycoprotein 4 [K06259]
- SLC27A4 (116234203): long-chain fatty acid transport protein 4 [K08745; EC 6.2.1.-]
- SLC27A1 (116239080): long-chain fatty acid transport protein 1 [K08745; EC 6.2.1.-]
- SLC27A5 (116240050): bile acyl-CoA synthetase [K08746; EC 6.2.1.-, 6.2.1.3]
- SLC27A6 (116234845): long-chain fatty acid transport protein 6 [K08749]
- FABP1 (116226005): fatty acid-binding protein, liver [K08750]
- FABP2 (116231238): fatty acid-binding protein, intestinal [K08751]
- FABP3 (116229915): fatty acid-binding protein, heart [K08752]
- 116227497: fatty acid-binding protein, adipocyte [K08753]
- 116227567: fatty acid-binding protein 5 [K08754]
- FABP6 (116232010): gastrotropin [K08755]
- FABP7 (116240482): fatty acid-binding protein, brain isoform X1 [K08756]
- PPARA (116231460): peroxisome proliferator-activated receptor alpha [K07294]
- RXRA (116234312): retinoic acid receptor RXR-alpha [K08524]
- RXRG (116230474): retinoic acid receptor RXR-gamma isoform X1 [K08526]
- PPARD (116236906): peroxisome proliferator-activated receptor delta isoform X1 [K04504]
- PPARG (116239018): peroxisome proliferator-activated receptor gamma isoform X1 [K08530]
- HMGCS2 (116230518): hydroxymethylglutaryl-CoA synthase, mitochondrial [K01641; EC 2.3.3.10]
- HMGCS1 (116239100): hydroxymethylglutaryl-CoA synthase, cytoplasmic isoform X1 [K01641; EC 2.3.3.10]
- APOA1 (116232993): apolipoprotein A-I [K08757]
- APOA2 (116240871): apolipoprotein A-II-like [K08758]
- APOA5 (116233155): LOW QUALITY PROTEIN: apolipoprotein A-V [K09025]
- PLTP (116225637): phospholipid transfer protein [K08761]
- ME1 (116240773): NADP-dependent malic enzyme [K00029; EC 1.1.1.40]
- ME3 (116241934): LOW QUALITY PROTEIN: NADP-dependent malic enzyme, mitochondrial [K00029; EC 1.1.1.40]
- FADS2 (116239008): acyl-CoA 6-desaturase [K10226; EC 1.14.19.3]
- SCD5 (116231107): stearoyl-CoA desaturase 5 isoform X1 [K00507; EC 1.14.19.1]
- SCD (116234461): acyl-CoA desaturase [K00507; EC 1.14.19.1]
- CYP7A1 (116242210): cytochrome P450 7A1 [K00489; EC 1.14.14.23]
- CYP8B1 (116238313): 7-alpha-hydroxycholest-4-en-3-one 12-alpha-hydroxylase [K07431; EC 1.14.14.139]
- NR1H3 (116229157): oxysterols receptor LXR-alpha [K08536]
- CYP27A1 (116227314): sterol 26-hydroxylase, mitochondrial [K00488; EC 1.14.15.15]
- DBI (116227410): acyl-CoA-binding protein [K08762]
- LPL (116238184): lipoprotein lipase isoform X1 [K01059; EC 3.1.1.34]
- ACSL4 (116229776): long-chain-fatty-acid--CoA ligase 4 isoform X1 [K01897; EC 6.2.1.3]
- ACSL3 (116230928): long-chain-fatty-acid--CoA ligase 3 [K01897; EC 6.2.1.3]
- ACSL5 (116231618): long-chain-fatty-acid--CoA ligase 5 [K01897; EC 6.2.1.3]
- ACSL6 (116232228): long-chain-fatty-acid--CoA ligase 6 isoform X1 [K01897; EC 6.2.1.3]
- ACSL1 (116237987): long-chain-fatty-acid--CoA ligase 1 [K01897; EC 6.2.1.3]
- ACSBG2 (116236114): long-chain-fatty-acid--CoA ligase ACSBG2 isoform X1 [K15013; EC 6.2.1.3]
- ACSBG1 (116244596): long-chain-fatty-acid--CoA ligase ACSBG1 [K15013; EC 6.2.1.3]
- EHHADH (116231030): peroxisomal bifunctional enzyme [K07514; EC 4.2.1.17, 1.1.1.35, 5.3.3.8]
- ACAA1 (116238246): 3-ketoacyl-CoA thiolase, peroxisomal [K07513; EC 2.3.1.16]
- SCP2 (116234866): non-specific lipid-transfer protein [K08764; EC 2.3.1.176]
- ACOX3 (116225770): peroxisomal acyl-coenzyme A oxidase 3 [K00232; EC 1.3.3.6]
- ACOX1 (116232601): peroxisomal acyl-coenzyme A oxidase 1 isoform X1 [K00232; EC 1.3.3.6]
- ACOX2 (116237336): peroxisomal acyl-coenzyme A oxidase 2 [K10214; EC 1.17.99.3]
- CPT1A (116239027): carnitine O-palmitoyltransferase 1, liver isoform [K08765; EC 2.3.1.21]
- CPT2 (116234831): carnitine O-palmitoyltransferase 2, mitochondrial isoform X1 [K08766; EC 2.3.1.21]
- ACADL (116235917): long-chain specific acyl-CoA dehydrogenase, mitochondrial [K00255; EC 1.3.8.8]
- ACADM (116237695): medium-chain specific acyl-CoA dehydrogenase, mitochondrial [K00249; EC 1.3.8.7]
- ANGPTL4 (116236191): angiopoietin-related protein 4 [K08767]
- SORBS1 (116235100): sorbin and SH3 domain-containing protein 1 isoform X1 [K06086]
- PLIN1 (116225591): perilipin-1 [K08768]
- PLIN2 (116239795): perilipin-2 isoform X1 [K17284]
- ADIPOQ (116230963): adiponectin [K07296]
- 116230604: interstitial collagenase-like [K01388; EC 3.4.24.7]
- ILK (116239525): integrin-linked protein kinase [K06272; EC 2.7.11.1]
- PDPK1 (116237470): 3-phosphoinositide-dependent protein kinase 1 isoform X1 [K06276; EC 2.7.11.1]
- PCK1 (116227720): phosphoenolpyruvate carboxykinase, cytosolic [GTP] [K01596; EC 4.1.1.32]
- GK (116232726): glycerol kinase isoform X1 [K00864; EC 2.7.1.30]
- 116241035: aquaporin-7-like isoform X1 [K08771]
